DTDP-L-rhamnose biosynthesis in Roseivirga seohaensis subsp. aquiponti

Class: Carbohydrate biosynthesis. Proteins placed by automatic annotation (unreviewed entries).

Member: dTDP-4-dehydrorhamnose 3,5-epimerase (EC 5.1.3.13). Genes: OB69_02790 (A0A0L8APN7)
  dTDP-4-dehydro-6-deoxy-alpha-D-glucose = dTDP-4-dehydro-beta-L-rhamnose [RHEA:16969]
Member: dTDP-4-dehydrorhamnose reductase (EC 1.1.1.133). Genes: OB69_11990 (A0A0L8AJD2)
  dTDP-beta-L-rhamnose + NADP(+) = dTDP-4-dehydro-beta-L-rhamnose + NADPH + H(+) [RHEA:21796]
